Organism: Lotus japonicus
Source: MapMan bin assignment (MapMan store resource 543)

Genes assigned to this bin (1):
- lotjagi4g1v0242000

MapMan bin: RNA biosynthesis > organelle machinery > RNA polymerase activities > plastid-encoded RNA polymerase (PEP) complex > essential co-factor components > component PAP2/TAC2
Identifier: 15.6.1.2.2.2
Parent bin: RNA biosynthesis > organelle machinery > RNA polymerase activities > plastid-encoded RNA polymerase (PEP) complex > essential co-factor components
